Organism: Digitaria exilis
Source: MapMan bin assignment (PLAZA 5.0)

Biosynthesis (6):
Dexi9B01G0024140, Dexi2B01G0005130, Dexi9A01G0024010, Dexi1A01G0020380, Dexi1B01G0019050, Dexi2A01G0005720

MapMan bin: Cell wall organisation > pectin > xylogalacturonan
Identifier: 21.3.4
Parent bin: Cell wall organisation > pectin
Child terms with annotated genes: Cell wall organisation > pectin > xylogalacturonan > biosynthesis (6)
